L-leucine biosynthesis in Parasphingorhabdus halotolerans

Class: Amino-acid biosynthesis. Proteins placed by automatic annotation (unreviewed entries).

Sub-pathway: L-leucine from 3-methyl-2-oxobutanoate
Step 1 of 4: 2-isopropylmalate synthase (EC 2.3.3.13). Genes: leuA (HF685_02885, A0A6H2DI84)
  3-methyl-2-oxobutanoate + acetyl-CoA + H2O = (2S)-2-isopropylmalate + CoA + H(+) [RHEA:21524]
Step 2 of 4: 3-isopropylmalate dehydratase (EC 4.2.1.33). Genes: leuD (HF685_05980, A0A6H2DJM8), leuC (HF685_05990, A0A6H2DSR7)
  (2R,3S)-3-isopropylmalate = (2S)-2-isopropylmalate [RHEA:32287]
Step 3 of 4: 3-isopropylmalate dehydrogenase (EC 1.1.1.85). Genes: leuB (HF685_00545, A0A6H2DJ19)
  (2R,3S)-3-isopropylmalate + NAD(+) = 4-methyl-2-oxopentanoate + CO2 + NADH [RHEA:32271]
Step 4 of 4: branched-chain-amino-acid transaminase (EC 2.6.1.42). Genes: HF685_14530 (A0A6H2DQV1)
  L-valine + 2-oxoglutarate = 3-methyl-2-oxobutanoate + L-glutamate [RHEA:24813]
  L-isoleucine + 2-oxoglutarate = (S)-3-methyl-2-oxopentanoate + L-glutamate [RHEA:24801]
  L-leucine + 2-oxoglutarate = 4-methyl-2-oxopentanoate + L-glutamate [RHEA:18321]
